EMBL GEMs Janibacter melonis CD11 4: Amino acids and related molecules
Organism: Janibacter melonis CD11 4
6 reactions and 4 genes.
The model file names no subsystems; reactions are grouped by the subsystem or pathway that their identifiers have in BiGG, VMH, KEGG or MetaCyc, so a group may be only a fragment of its pathway.

- Acetyl-CoA + H2O + 2,3,4,5-Tetrahydrodipicolinate => CoA + N Acetyl L 2 amino 6 oxopimelate in the cytosol. Tetrahydrodipicolinate acetyltransferase (EC 2.3.1.-, 2.3.1.89), encoded by WP_068270500.1.
- L-Glutamate + N Acetyl L 2 amino 6 oxopimelate => 2-Oxoglutarate + N6 Acetyl LL 2 6 diaminopimelate in the cytosol. Acetyl L L diaminopimelate aminotransferase, no gene assigned.
- H2O + N6 Acetyl LL 2 6 diaminopimelate <=> LL-2,6-Diaminoheptanedioate + Acetate in the cytosol. N6 acetyl LL 2 6 diaminoheptanedioate amidohydrolase, encoded by WP_068273376.1.
- Reduced glutathione + H2O <=> Cys-Gly + L-Glutamate in the extracellular space. Gamma glutamyltransferase (EC 3.4.19, 3.4.19.13), encoded by WP_068277501.1.
- H2O + 4-Imidazolone-5-propanoate => N-Formimidoyl-L-glutamate in the cytosol. Imidazolonepropionase (EC 3.5.2, 3.5.2.7), encoded by WP_068277261.1.
- H2O + S-Ribosyl-L-homocysteine => L-Homocysteine + D-Ribose in the cytosol. 5 deoxyribos 5 ylhomocysteinase (EC 4.4.1.21), no gene assigned.